A KEGG organism pathway
Organism: Staphylococcus simiae (Prokaryotes > Bacteria > Bacilli > Staphylococcus)
Derived from the reference map by orthology, which does not show that the pathway is active here.

Genes:
* eno (SAMEA4384339_0732): enolase [K01689; EC 4.2.1.11]
* rnr (SAMEA4384339_0736): 3'-to-5' exoribonuclease RNase R [K12573; EC 3.1.13.1]
* SAMEA4384339_1916: ATP-dependent RNA helicase [K05592; EC 5.6.2.7]
* recQ_2 (SAMEA4384339_1376): DEAD/DEAH box helicase [K03654; EC 5.6.2.4]
* recQ_1 (SAMEA4384339_0666): ATP-dependent DNA helicase RecQ [K03654; EC 5.6.2.4]
* rho (SAMEA4384339_1956): transcription termination factor [K03628]
* rny (SAMEA4384339_1170): Hydrolase (HAD superfamily) [K18682; EC 3.1.-.-]
* SAMEA4384339_1001: hydrolase [K12574; EC 3.1.-.-]
* SAMEA4384339_1159: Zn-dependent hydrolase [K12574; EC 3.1.-.-]
* pfkA (SAMEA4384339_1581): 6-phosphofructokinase [K00850; EC 2.7.1.11]
* dnaK (SAMEA4384339_1471): DnaK protein [K04043]
* groL (SAMEA4384339_1864): heat shock protein 60 family chaperone GroEL [K04077; EC 5.6.1.7]
* hfq (SAMEA4384339_1188): RNA-binding protein Hfq [K03666]

This pathway is RNA degradation - Staphylococcus simiae.
KEGG pathway ssim03018
Class: Genetic Information Processing > Folding, sorting and degradation
